Organism: Dinothrombium tinctorium. Proteins placed by automatic annotation (unreviewed entries).

Member. Genes: B4U79_02959 (A0A3S3PX88)
  sphinganine + octadecanoyl-CoA = N-(octadecanoyl)-sphinganine + CoA + H(+) [RHEA:36547]
Member. Genes: B4U79_10706 (A0A3S3QD11)
  N-(9Z-octadecenoyl)-sphing-4-enine + UDP-alpha-D-xylose = beta-D-xylosyl-(1<->1')-N-(9Z-octadecenoyl)-sphing-4-enine + UDP + H(+) [RHEA:70247]
  UDP-alpha-D-xylose + an N-acylsphing-4-enine = a beta-D-xylosyl-(1<->1')-N-acylsphing-4-enine + UDP + H(+) [RHEA:70243]
Other members. Genes: B4U79_01396 (A0A3S3NP90), B4U79_01584 (A0A3S3S2S0), B4U79_05809 (A0A443R822)

Pathway: sphingolipid metabolism (lipid metabolism) in Dinothrombium tinctorium.
